Methylamine degradation in Micromonospora polyrhachis

Class: One-carbon metabolism. Proteins placed by automatic annotation (unreviewed entries).

Other members. Genes: FHR38_005486 (A0A7W7SVK3), FHR38_000179 (A0A7W7WLS8), FHR38_001514 (A0A7W7WN35)
